Aliivibrio_sp__A16_bc60__testmultiplegenomes_RAST_fbamodel_SEED_model (TheMEMOLab/SalmonMicrobialGenomeAtlas_SMGA): Fructose and mannose metabolism
Organism: Aliivibrio sp.
4 reactions and 5 genes.
The model file names no subsystems; reactions are grouped by the subsystem or pathway that their identifiers have in BiGG, VMH, KEGG or MetaCyc, so a group may be only a fragment of its pathway.

1. D-Fructose 1-phosphate D-glyceraldehyde-3-phosphate-lyase (rxn01870_c0), EC 4.1.2.13
   D-fructose-1-phosphate ⇌ Glycerone-phosphate + D-Glyceraldehyde  (cytosol_0)
   Genes: Aliivibrio_sp._A16_bc60__testmultiplegenomes.RAST.CDS.161

2. Protein-N(pai)-phosphohistidine:sugar N(pai)-phosphotransferase (rxn06578_c0), EC 2.7.1.69
   L-Sorbose + Protein N-pros-phosphohistidine ⇌ L-Sorbose 1P + Protein histidine  (cytosol_0)
   Genes: Aliivibrio_sp._A16_bc60__testmultiplegenomes.RAST.CDS.4072 or Aliivibrio_sp._A16_bc60__testmultiplegenomes.RAST.CDS.4071

3. ATP:D-fructose-1-phosphate 6-phosphotransferase (rxn01492_c0), EC 2.7.1.56
   ATP + D-fructose-1-phosphate → ADP + H+ + D-fructose-1,6-bisphosphate  (cytosol_0)
   Genes: Aliivibrio_sp._A16_bc60__testmultiplegenomes.RAST.CDS.3313

4. D-Mannose 6-phosphate 1,6-phosphomutase (rxn01329_c0), EC 5.4.2.8
   D-mannose-6-phosphate ⇌ D-Mannose1-phosphate  (cytosol_0)
   Genes: Aliivibrio_sp._A16_bc60__testmultiplegenomes.RAST.CDS.1681